A KEGG organism pathway
Organism: Brachypodium distachyon (stiff brome) (Eukaryotes > Plants > Monocots > Grass family)
Genes are placed on KEGG's reference pathway by orthology. The organism may not use every step.

Interactions and regulation (reference wiring, genes placed by orthology)
The complex of 100837359 [C3ORF10] + 100834124 [NCKAP1] + 100832691 [CYFIP] activates 100838733 [ARPC5] group (100838733 [ARPC5], 100823545 [ARPC4], 100831443 [ARPC3], 100833080 [ARPC1A_B], 100822767 [ACTR3], 100832480 [ACTR3], 100846379 [ACTR2], 100827108 [ARPC2], 100842522 [ARPC2]).
The complex of 100837359 [C3ORF10] + 100834124 [NCKAP1] + 100832691 [CYFIP] activates 100838733 [ARPC5] group.

Genes
100828208: rac-like GTP-binding protein 6 [K04392]
100832255: rac-like GTP-binding protein 7 isoform X2 [K04392]
100833165: rac-like GTP-binding protein 2 [K04392]
100838298: rac-like GTP-binding protein 5 [K04392]
100838482: rac-like GTP-binding protein 3 [K04392]
100825794: shaggy-related protein kinase kappa isoform X1 [K03083; EC 2.7.11.26]
100829148: probable histone acetyltransferase HAC-like 1 isoform X1 [K04498; EC 2.3.1.48]
100845345: probable histone acetyltransferase HAC-like 3 isoform X2 [K04498; EC 2.3.1.48]
100845513: probable histone acetyltransferase HAC-like 1 [K04498; EC 2.3.1.48]
100822090: MOB kinase activator-like 1A [K06685]
100830830: MOB kinase activator-like 1A [K06685]
100844593: MOB kinase activator-like 1A [K06685]
MKK6.1 (100826178): uncharacterized protein LOC100826178 [K04368; EC 2.7.12.2]
100821125: 14-3-3-like protein GF14-A [K06630]
100824107: 14-3-3-like protein GF14-C [K06630]
100824144: 14-3-3-like protein GF14-B [K06630]
100839161: 14-3-3-like protein A isoform X2 [K06630]
100839340: putative 14-3-3-like protein GF14-H isoform X2 [K06630]
100840843: 14-3-3-like protein GF14-E [K06630]
100846146: 14-3-3-like protein GF14-D [K06630]
100834124: probable protein NAP1 [K05750]
100832691: protein PIR isoform X2 [K05749]
100837359: probable protein BRICK1 [K05752]
100846379: actin-related protein 2 [K17260]
100822767: actin-related protein 3 isoform X1 [K18584]
100832480: actin-related protein 3 [K18584]
100833080: actin-related protein 2/3 complex subunit 1B [K05757]
100827108: actin-related protein 2/3 complex subunit 2A [K05758]
100842522: actin-related protein 2/3 complex subunit 2B isoform X1 [K05758]
100831443: actin-related protein 2/3 complex subunit 3 [K05756]
100823545: actin-related protein 2/3 complex subunit 4 [K05755]
100838733: actin-related protein 2/3 complex subunit 5A [K05754]
100835500: presenilin-like protein At2g29900 [K04505; EC 3.4.23.-]
100838582: presenilin-like protein At2g29900 [K04505; EC 3.4.23.-]
100821291: probable gamma-secretase subunit PEN-2 [K06170]
100831865: nicastrin [K06171]
100838492: gamma-secretase subunit APH1-like [K06172]
100821631: serine/threonine-protein phosphatase PP1 isoform X2 [K06269; EC 3.1.3.16]
100822417: serine/threonine-protein phosphatase PP1 [K06269; EC 3.1.3.16]
100827362: serine/threonine-protein phosphatase alpha-3 isoform [K06269; EC 3.1.3.16]
100829796: serine/threonine-protein phosphatase PP1 [K06269; EC 3.1.3.16]
100836069: serine/threonine-protein phosphatase PP1 [K06269; EC 3.1.3.16]
100838096: serine/threonine-protein phosphatase PP1 [K06269; EC 3.1.3.16]
100839636: serine/threonine-protein phosphatase PP1 [K06269; EC 3.1.3.16]
100841528: serine/threonine-protein phosphatase PP1 [K06269; EC 3.1.3.16]

Name of this pathway: Cadherin signaling - Brachypodium distachyon (stiff brome)
KEGG pathway bdi04519
